GMP biosynthesis in Hyunsoonleella pacifica

Class: Purine metabolism. Proteins placed by automatic annotation (unreviewed entries).

Sub-pathway: GMP from XMP (L-Gln route)
Step 1 of 1: GMP synthase (glutamine-hydrolyzing) (EC 6.3.5.2). Genes: guaA (EYD46_15210, A0A4Q9FNE6)
  XMP + L-glutamine + ATP + H2O = GMP + L-glutamate + AMP + diphosphate + 2 H(+) [RHEA:11680]
